Organism: Methyloceanibacter methanicus. Proteins placed by automatic annotation (unreviewed entries).

Sub-pathway: L-tryptophan from chorismate
Step 1 of 5: anthranilate synthase (EC 4.1.3.27). Genes: trpE (AUC68_13355, A0A1E3W527)
  chorismate + L-glutamine = anthranilate + pyruvate + L-glutamate + H(+) [RHEA:21732]
Step 2 of 5: anthranilate phosphoribosyltransferase (EC 2.4.2.18). Genes: trpD (AUC68_13335, A0A1E3W652)
  N-(5-phospho-beta-D-ribosyl)anthranilate + diphosphate = 5-phospho-alpha-D-ribose 1-diphosphate + anthranilate [RHEA:11768]
Step 4 of 5: indole-3-glycerol-phosphate synthase (EC 4.1.1.48). Genes: trpC (AUC68_13330, A0A1E3W5B7)
  1-(2-carboxyphenylamino)-1-deoxy-D-ribulose 5-phosphate + H(+) = (1S,2R)-1-C-(indol-3-yl)glycerol 3-phosphate + CO2 + H2O [RHEA:23476]
Step 5 of 5: tryptophan synthase (EC 4.2.1.20). Genes: trpA (AUC68_01430, A0A1E3W258), trpB (AUC68_01425, A0A1E3W510)
  (1S,2R)-1-C-(indol-3-yl)glycerol 3-phosphate + L-serine = D-glyceraldehyde 3-phosphate + L-tryptophan + H2O [RHEA:10532]

Pathway: L-tryptophan biosynthesis (amino-acid biosynthesis) in Methyloceanibacter methanicus.
